Cholesterol metabolism in Prevotella ruminicola 23
Subsystem of AGORA2 Prevotella ruminicola 23, a genome-scale metabolic model of Prevotella ruminicola 23, version 2.01. It holds 4 reactions and 3 genes.
Reactions are grouped by the subsystem they have in other AGORA2 strains.

1. Dimethylallyltranstransferase (DMATT), EC 2.5.1.1
   Dimethylallyl diphosphate + Isopentenyl diphosphate => Geranyl diphosphate + Diphosphate  (cytoplasm)
   Genes: unknown genes and g.559.peg.610 and unknown gene
   Rhea 22411; KEGG R01658; MetaNetX MNXR97512

2. Geranyltranstransferase (GRTT), EC 2.5.1.10
   Geranyl diphosphate + Isopentenyl diphosphate => Farnesyl diphosphate + Diphosphate  (cytoplasm)
   Genes: unknown genes and g.559.peg.610
   Rhea 19364; KEGG R02003; MetaNetX MNXR99634

3. Farnesyltranstransferase (FRTT), EC 2.5.1.29
   Farnesyl diphosphate + Isopentenyl diphosphate => 2-trans,6-trans,10-trans-geranylgeranyl diphosphate(3-) + Diphosphate  (cytoplasm)
   Genes: g.559.peg.610
   MetaNetX MNXR55435

4. Farnesyltranstransferase (Trans, Trans, Cis-Geranylgeranyl Diphosphate-Generating) (FT), EC 2.5.1.-
   Farnesyl diphosphate + Isopentenyl diphosphate => Diphosphate + trans,trans,cis-Geranylgeranyl diphosphate  (cytoplasm)
   Genes: g.559.peg.1881 or g.559.peg.1985
   MetaNetX MNXR99666